Protein export - Mucilaginibacter rubeus
KEGG pathway mrub03060
Organism: Mucilaginibacter rubeus (Prokaryotes > Bacteria > Bacteroidota > Mucilaginibacter)
Genes are placed on KEGG's reference pathway by orthology. The organism may not use every step.
Class: Genetic Information Processing > Folding, sorting and degradation

Genes:
ffs (DEO27_007570): signal recognition particle 4.5S RNA [K01983]
secA (DEO27_023255): preprotein translocase subunit SecA [K03070; EC 7.4.2.8]
secE (DEO27_018890): preprotein translocase subunit SecE [K03073]
secG (DEO27_020180): preprotein translocase subunit SecG [K03075]
secY (DEO27_029930): preprotein translocase subunit SecY [K03076]
lepB (DEO27_029325): signal peptidase I [K03100; EC 3.4.21.89]
lepB (DEO27_029330): signal peptidase I [K03100; EC 3.4.21.89]
lepB (DEO27_029335): signal peptidase I [K03100; EC 3.4.21.89]
DEO27_027510: lipoprotein signal peptidase [K03101; EC 3.4.23.36]
lspA (DEO27_030260): signal peptidase II [K03101; EC 3.4.23.36]
DEO27_025535: signal recognition particle protein [K03106; EC 3.6.5.4]
ftsY (DEO27_023415): signal recognition particle-docking protein FtsY [K03110]
tatA (DEO27_020250): twin-arginine translocase TatA/TatE family subunit [K03116]
tatC (DEO27_026630): sec-independent protein translocase protein TatC [K03118]
yajC (DEO27_018005): preprotein translocase subunit YajC [K03210]
yidC (DEO27_005410): membrane protein insertase YidC [K03217]
DEO27_005225: protein translocase subunit SecDF [K12257]
